Organism: Phyllostachys edulis
Source: MapMan bin assignment (PLAZA 5.0)

Genes assigned to this bin (2):
- PH02Gene26865
- PH02Gene31072

MapMan bin: Phytohormone action > jasmonic acid > conjugation and degradation > jasmonoyl-amino acid hydroxylase
Identifier: 11.7.3.4
Parent bin: Phytohormone action > jasmonic acid > conjugation and degradation
